Urea cycle in Mageeibacillus indolicus UPII9 5
Subsystem of AGORA2 Mageeibacillus indolicus UPII9 5, a genome-scale metabolic model of Mageeibacillus indolicus UPII9 5, version 2.01. It holds 3 reactions and 2 genes.
Reactions are grouped by the subsystem they have in other AGORA2 strains.

1. L-Glutamate 5-Semialdehyde Dehydratase (Spontaneous)
   L-Glutamate 5-semialdehyde -> 1-Pyrroline-5-carboxylate + Water + proton  (cytoplasm)

2. ornithine carbamoyltransferase, EC 2.1.3.3
   Carbamoyl phosphate + Ornithine <-> L-citrulline + proton + hydrogenphosphate  (cytoplasm)
   Genes: HMPREF0868_RS06435

3. Spermidine Synthase, EC 2.5.1.16
   S-Adenosylmethioninamine + Putrescine -> 5-Methylthioadenosine + proton + Spermidine  (cytoplasm)
   Genes: HMPREF0868_RS00405

Genes: HMPREF0868_RS06435, HMPREF0868_RS00405